Organism: Homo sapiens

Components:
- TNFRSF9 (Tumor necrosis factor receptor superfamily member 9, UniProt Q07011)
- TLCD3A (TLC domain-containing protein 3A, UniProt Q8TBR7)
- COX16 (Cytochrome c oxidase assembly protein COX16 homolog, mitochondrial, UniProt Q9P0S2)

hu.MAP: huMAP3_00084.1
Evidence: machine learning method evidence used in automatic assertion (ECO:0008004)

Complex: Predicted complex COX16-TLCD3A-TNFRSF9
Complex Portal accession: CPX-25125